Trehalose biosynthesis in Saccharopolyspora elongata

Class: Glycan biosynthesis. Proteins placed by automatic annotation (unreviewed entries).

Member: trehalose-phosphatase (EC 3.1.3.12). Genes: otsB (E1288_40955, A0A4R4Y2K6), otsB (E1288_24480, A0A4R4YIZ3)
  alpha,alpha-trehalose 6-phosphate + H2O = alpha,alpha-trehalose + phosphate [RHEA:23420]
